MapMan bin: RNA biosynthesis > transcriptional regulation > MYB  transcription factor superfamily
Species: Elaeis guineensis
Database: MapMan bin assignment (PLAZA 5.0)
Identifier: 15.5.2
Parent bin: RNA biosynthesis > transcriptional regulation
Child terms with annotated genes: RNA biosynthesis > transcriptional regulation > MYB  transcription factor superfamily > transcription factor (MYB) (17); RNA biosynthesis > transcriptional regulation > MYB  transcription factor superfamily > transcription factor (MYB-related) (35); RNA biosynthesis > transcriptional regulation > MYB  transcription factor superfamily > transcription factor (GARP) (55); RNA biosynthesis > transcriptional regulation > MYB  transcription factor superfamily > transcription factor (REVEILLE) (9)

RNA biosynthesis > transcriptional regulation > MYB  transcription factor superfamily > transcription factor (MYB) (17):
- p5.00_sc00001_p0410
- p5.00_sc01027_p0001
- p5.00_sc00017_p0143
- p5.00_sc00200_p0013
- p5.00_sc00067_p0036
- p5.00_sc00008_p0128
- p5.00_sc00007_p0177
- p5.00_sc00423_p0016
- p5.00_sc00054_p0099
- p5.00_sc00050_p0130
- p5.00_sc06478_p0001
- p5.00_sc00031_p0003
- p5.00_sc00019_p0146
- p5.00_sc00003_p0398
- p5.00_sc00003_p0028
- p5.00_sc00017_p0144
- p5.00_sc00033_p0171

RNA biosynthesis > transcriptional regulation > MYB  transcription factor superfamily > transcription factor (MYB-related) (35):
p5.00_sc00001_p0108, p5.00_sc00002_p0193, p5.00_sc00008_p0115, p5.00_sc00008_p0139, p5.00_sc00008_p0278, p5.00_sc00012_p0174, p5.00_sc00013_p0024, p5.00_sc00013_p0127, p5.00_sc00014_p0234, p5.00_sc00017_p0249, p5.00_sc00017_p0256, p5.00_sc00017_p0257, p5.00_sc00018_p0087, p5.00_sc00018_p0088, p5.00_sc00023_p0145, p5.00_sc00039_p0074, p5.00_sc00062_p0029, p5.00_sc00062_p0037, p5.00_sc00084_p0046, p5.00_sc00103_p0088, p5.00_sc00116_p0022, p5.00_sc00123_p0007, p5.00_sc00135_p0007, p5.00_sc00148_p0020, p5.00_sc00157_p0001,
p5.00_sc00158_p0011, p5.00_sc00166_p0075, p5.00_sc00167_p0028, p5.00_sc00171_p0012, p5.00_sc00176_p0014, p5.00_sc00245_p0005, p5.00_sc00271_p0001, p5.00_sc00472_p0002, p5.00_sc06530_p0001, p5.00_sc12387_p0001

RNA biosynthesis > transcriptional regulation > MYB  transcription factor superfamily > transcription factor (GARP) (55):
- p5.00_sc00001_p0512
- p5.00_sc00001_p0809
- p5.00_sc00003_p0206
- p5.00_sc00003_p0404
- p5.00_sc00004_p0212
- p5.00_sc00004_p0330
- p5.00_sc00007_p0001
- p5.00_sc00007_p0185
- p5.00_sc00010_p0110
- p5.00_sc00010_p0163
- p5.00_sc00014_p0248
- p5.00_sc00015_p0107
- p5.00_sc00017_p0038
- p5.00_sc00019_p0002
- p5.00_sc00019_p0003
- p5.00_sc00023_p0221
- p5.00_sc00023_p0225
- p5.00_sc00030_p0003
- p5.00_sc00030_p0021
- p5.00_sc00031_p0164
- p5.00_sc00033_p0056
- p5.00_sc00033_p0176
- p5.00_sc00035_p0092
- p5.00_sc00036_p0120
- p5.00_sc00042_p0157
- p5.00_sc00048_p0029
- p5.00_sc00065_p0047
- p5.00_sc00065_p0084
- p5.00_sc00068_p0003
- p5.00_sc00068_p0004
- p5.00_sc00071_p0051
- p5.00_sc00075_p0014
- p5.00_sc00076_p0084
- p5.00_sc00077_p0007
- p5.00_sc00083_p0068
- p5.00_sc00094_p0041
- p5.00_sc00096_p0034
- p5.00_sc00104_p0012
- p5.00_sc00116_p0103
- p5.00_sc00119_p0010
- p5.00_sc00135_p0063
- p5.00_sc00164_p0021
- p5.00_sc00164_p0022
- p5.00_sc00181_p0038
- p5.00_sc00198_p0043
- p5.00_sc00210_p0006
- p5.00_sc00213_p0045
- p5.00_sc00224_p0008
- p5.00_sc00230_p0007
- p5.00_sc00265_p0002
- p5.00_sc00519_p0008
- p5.00_sc00555_p0004
- p5.00_sc00572_p0003
- p5.00_sc00642_p0001
- p5.00_sc00761_p0001

RNA biosynthesis > transcriptional regulation > MYB  transcription factor superfamily > transcription factor (REVEILLE) (9):
- p5.00_sc00013_p0079
- p5.00_sc00013_p0101
- p5.00_sc00014_p0228
- p5.00_sc00016_p0034
- p5.00_sc00017_p0016
- p5.00_sc00121_p0089
- p5.00_sc00122_p0027
- p5.00_sc00122_p0049
- p5.00_sc00360_p0022
